# Coenzyme metabolism > phylloquinone biosynthesis > multifunctional phylloquinone biosynthesis protein (PHYLLO)

Organism: Oryza alta
Source: MapMan bin assignment (PLAZA 5.0)

Genes assigned to this bin (2):
- GWHGAZTO019225
- GWHGAZTO070836

Identifier: 7.14.3
Parent bin: Coenzyme metabolism > phylloquinone biosynthesis
